Pyrroloquinoline quinone biosynthesis in Xanthomonas graminis pv. arrhenatheri LMG 727

Class: Cofactor biosynthesis. Proteins placed by automatic annotation (unreviewed entries).

Member: pyrroloquinoline-quinone synthase (EC 1.3.3.11). Genes: pqqC (XTALMG727_0110, A0A0K2ZFJ1)
  6-(2-amino-2-carboxyethyl)-7,8-dioxo-1,2,3,4,7,8-hexahydroquinoline-2,4-dicarboxylate + 3 O2 = pyrroloquinoline quinone + 2 H2O2 + 2 H2O + H(+) [RHEA:10692]
Member: PqqA peptide cyclase (EC 1.21.98.4). Genes: pqqE (XTALMG727_0108, A0A0K2ZBQ7)
  [PQQ precursor protein] + S-adenosyl-L-methionine = E-Y cross-linked-[PQQ precursor protein] + 5'-deoxyadenosine + L-methionine + H(+) [RHEA:56836]
Other members. Genes: pqqB (XTALMG727_0111, A0A0K2ZBM4), XTALMG727_0109 (A0A0K2ZDM3)
